Organism: Prasinoderma coloniale
Source: MapMan bin assignment (PLAZA 5.0)

Genes assigned to this bin (1):
- PRCOL_00001305

MapMan bin: RNA processing > RNA modification > N6-threonylcarbamoylation > KEOPS/EKC threonylcarbamoyl-AMP synthase complex > component CGI121
Identifier: 16.5.2.2.3
Parent bin: RNA processing > RNA modification > N6-threonylcarbamoylation > KEOPS/EKC threonylcarbamoyl-AMP synthase complex
